CDP-diacylglycerol biosynthesis in Chamaesiphon minutus PCC 6605

Class: Phospholipid metabolism. Proteins placed by automatic annotation (unreviewed entries).

Sub-pathway: CDP-diacylglycerol from sn-glycerol 3-phosphate
Step 3 of 3: phosphatidate cytidylyltransferase (EC 2.7.7.41). Genes: Cha6605_0744 (K9UAY8)
  a 1,2-diacyl-sn-glycero-3-phosphate + CTP + H(+) = a CDP-1,2-diacyl-sn-glycerol + diphosphate [RHEA:16229]
